1,4-dihydroxy-2-naphthoate biosynthesis in Maribellus luteus

Class: Quinol/quinone metabolism. Proteins placed by automatic annotation (unreviewed entries).

Sub-pathway: 1,4-dihydroxy-2-naphthoate from chorismate
Step 2 of 7: 2-succinyl-5-enolpyruvyl-6-hydroxy-3-cyclohexene-1-carboxylic-acid synthase (EC 2.2.1.9). Genes: menD (D1614_18160, A0A399SV42)
  isochorismate + 2-oxoglutarate + H(+) = 5-enolpyruvoyl-6-hydroxy-2-succinyl-cyclohex-3-ene-1-carboxylate + CO2 [RHEA:25593]
Step 6 of 7: 1,4-dihydroxy-2-naphthoyl-CoA synthase (EC 4.1.3.36). Genes: menB (D1614_18165, A0A399SWP9)
  2-succinylbenzoyl-CoA + H(+) = 1,4-dihydroxy-2-naphthoyl-CoA + H2O [RHEA:26562]
